Organism: Leptotrichia buccalis C-1013-b. Proteins placed by automatic annotation (unreviewed entries).

Sub-pathway: alpha-ribazole from 5,6-dimethylbenzimidazole
Step 1 of 2: nicotinate-nucleotide--dimethylbenzimidazole phosphoribosyltransferase (EC 2.4.2.21). Genes: Lebu_0558 (C7N8I7)
  5,6-dimethylbenzimidazole + nicotinate beta-D-ribonucleotide = alpha-ribazole 5'-phosphate + nicotinate + H(+) [RHEA:11196]

Pathway: alpha-ribazole biosynthesis (nucleoside biosynthesis) in Leptotrichia buccalis C-1013-b.
